EMBL GEMs Enterococcus rivorum LMG 25899: Galactose metabolism
Organism: Enterococcus rivorum LMG 25899
5 reactions and 4 genes.
The model file names no subsystems; reactions are grouped by the subsystem or pathway that their identifiers have in BiGG, VMH, KEGG or MetaCyc, so a group may be only a fragment of its pathway.

reaction | equation | compartment | EC | gene rule | PMID
6PGALSZ: 6-phospho-beta-galactosidase | H2O + Lactose-6-phosphate => D-Glucose + D-Galactose 6-phosphate | cytosol | - | WP_069697588.1 | -
GAL6PI: Galactose-6-phosphate isomerase | D-Galactose 6-phosphate <=> D-Tagatose 6-phosphate | cytosol | - | WP_069697583.1 and WP_069697584.1 | -
GALT: Galactose 1 phosphate uridylyltransferase | Alpha-D-Galactose 1-phosphate + H+ + UTP <=> Diphosphate + UDPgalactose | cytosol | 2.7.7.64 | WP_069697216.1 | -
GLCAASE3: Beta-glucuronidase (tryptophanyl) | H2O + Tryptophanyl-beta-D-glucuronide => D-Glucuronate + H+ + L-Tryptophan | cytosol | - | - | -
GLCURT: Glucuronosyltransferase (tryptophanyl) | L-Tryptophan + UDP-D-glucuronate <=> UDP + Tryptophanyl-beta-D-glucuronide | cytosol | - | - | -

Genes: WP_069697588.1, WP_069697583.1, WP_069697584.1, WP_069697216.1